# External stimuli response > virus > tobamovirus multiplication

Organism: Trochodendron aralioides
Source: MapMan bin assignment (PLAZA 5.0)

External stimuli response > virus > tobamovirus multiplication > replication host factor (TOM1) (6):
- TAR381G0614
- TAR177G0001
- TAR629G0756
- TAR622G1287
- TAR627G0516
- TAR625G1198

External stimuli response > virus > tobamovirus multiplication > replication host factor (TOM2A) (3):
TAR629G2190, TAR636G1627, TAR374G0269

External stimuli response > virus > tobamovirus multiplication > replication host factor (TOM2B) (1):
- TAR375G0341

External stimuli response > virus > tobamovirus multiplication > small GTPase (ARL8) (7):
- TAR374G1703
- TAR376G0173
- TAR381G1139
- TAR622G1084
- TAR625G0098
- TAR628G0907
- TAR629G0044

Identifier: 26.11.2
Parent bin: External stimuli response > virus
Child terms with annotated genes: External stimuli response > virus > tobamovirus multiplication > replication host factor (TOM1) (6); External stimuli response > virus > tobamovirus multiplication > replication host factor (TOM2A) (3); External stimuli response > virus > tobamovirus multiplication > replication host factor (TOM2B) (1); External stimuli response > virus > tobamovirus multiplication > small GTPase (ARL8) (7)
